Tetrahydrofolate biosynthesis in Slackia piriformis YIT 12062

Class: Cofactor biosynthesis. Proteins placed by automatic annotation (unreviewed entries).

Sub-pathway: 2-amino-4-hydroxy-6-hydroxymethyl-7,8-dihydropteridine diphosphate from 7,8-dihydroneopterin triphosphate
Step 3 of 4: dihydroneopterin aldolase (EC 4.1.2.25). Genes: HMPREF9451_01555 (K0YIG2)
  7,8-dihydroneopterin = 6-hydroxymethyl-7,8-dihydropterin + glycolaldehyde [RHEA:10540]

Sub-pathway: 7,8-dihydrofolate from 2-amino-4-hydroxy-6-hydroxymethyl-7,8-dihydropteridine diphosphate and 4-aminobenzoate
Step 1 of 2: dihydropteroate synthase (EC 2.5.1.15); 2-amino-4-hydroxy-6-hydroxymethyldihydropteridine diphosphokinase (EC 2.7.6.3). Genes: HMPREF9451_01512 (K0YKH1)
  (7,8-dihydropterin-6-yl)methyl diphosphate + 4-aminobenzoate = 7,8-dihydropteroate + diphosphate [RHEA:19949]
  6-hydroxymethyl-7,8-dihydropterin + ATP = (7,8-dihydropterin-6-yl)methyl diphosphate + AMP + H(+) [RHEA:11412]
